TTF1: predicted functional interactions
Reactome functional interaction network. Organism: Homo sapiens.

TTF1 has a predicted functional interaction (classifier score) with MYBBP1A (0.89), NPM3 (0.89).